Organism: Eucalyptus grandis
Source: MapMan bin assignment (PLAZA 5.0)

Genes assigned to this bin (1):
- LOC104421462 (DNA mismatch repair protein MSH2)

MapMan bin: DNA damage response > mismatch repair (MMR) > MSH2-x mismatch repair heterodimer components > component MSH2
Identifier: 14.7.1.1
Parent bin: DNA damage response > mismatch repair (MMR) > MSH2-x mismatch repair heterodimer components
